Organism: Sphingomonas abaci. Proteins placed by automatic annotation (unreviewed entries).

Other members. Genes: GGQ96_003906 (A0A7W7AMC9)

Pathway: methylamine degradation (one-carbon metabolism) in Sphingomonas abaci.
